Organism: Loktanella atrilutea. Proteins placed by automatic annotation (unreviewed entries).

Member: lipid IVA 3-deoxy-D-manno-octulosonic acid transferase (EC 2.4.99.12). Genes: SAMN05444339_101493 (A0A1M4TUW0), SAMN05444339_103339 (A0A1M4Z1Z8)
  lipid IVA (E. coli) + CMP-3-deoxy-beta-D-manno-octulosonate = alpha-Kdo-(2->6)-lipid IVA (E. coli) + CMP + H(+) [RHEA:28066]

Pathway: LPS core biosynthesis (bacterial outer membrane biogenesis) in Loktanella atrilutea.
